Organism: Rhizobacter gummiphilus. Proteins placed by automatic annotation (unreviewed entries).

Sub-pathway: glutathione from L-cysteine and L-glutamate
Step 1 of 2: glutamate--cysteine ligase (EC 6.3.2.2). Genes: gshA (A4W93_09945, A0A1W6L7L3)
  L-cysteine + L-glutamate + ATP = gamma-L-glutamyl-L-cysteine + ADP + phosphate + H(+) [RHEA:13285]
Step 2 of 2: glutathione synthase (EC 6.3.2.3). Genes: gshB (A4W93_27550, A0A1W6LGI6)
  gamma-L-glutamyl-L-cysteine + glycine + ATP = glutathione + ADP + phosphate + H(+) [RHEA:13557]

Pathway: glutathione biosynthesis (sulfur metabolism) in Rhizobacter gummiphilus.
